Clusters of the STRING functional association network
Organism: Escherichia coli str. K-12 substr. MG1655
Each line gives the genes, then the name.

yaeQ, ompT, ybjH, ybjJ, rcdA, helD, ynfL, cspC, yobF, raiA, aaeR, cspA -> Mixed, incl. Cold shock, CspA, and AAA domain
yaeQ, ompT, cspC, yobF, raiA -> Mixed, incl. Stress response to acid chemical, and Ribosome hibernation promotion factor-like
ybjH, ybjJ, rcdA, helD, aaeR -> Mixed, incl. AAA domain, and DNA-templated transcription, initiation
yciV, yciO, yciQ, yidA, yihF -> Mixed, incl. Maturation of LSU-rRNA, and Protein of unknown function DUF945
yaiY, yaiZ, yciU, ynaJ, yehS, yjjZ -> Uncharacterized
rclC, rclB, rclA, rclR, ybfA, mcbA, ycfQ, bhsA, ydgH, nemR, nemA, lhr, yhcN, tldD, yjfN, bsmA, yjfY, pmbA, hypT -> Mixed, incl. Dodecin-like, and PmbA/TldA metallopeptidase domain 1
ybfA, mcbA, ycfQ, bhsA, ydgH, yhcN, tldD, yjfN, bsmA, yjfY, pmbA -> Dodecin-like, and PmbA/TldA metallopeptidase domain 1
ycfQ, bhsA, ydgH, yjfN, bsmA, yjfY -> Dodecin-like
rclC, rclB, rclA, rclR, hypT -> Response to hypochlorite, and Transcription regulator HTH, AraC- type
thrL, leuL, trpL, pheM, hisL, pheL, ivbL, ilvL, ridA, pyrL, yjgH, bdcA, bdcR, ilvX -> Mixed, incl. Leader peptide, and RutC-like superfamily
thrL, leuL, trpL, hisL, pheL -> Leader peptide, and Histidine metabolic process
mnmC, rnpA, mnmE, rsmG, mnmG, yidD -> Mixed, incl. Regulation of cytoplasmic translational fidelity, and tRNA 3-trailer cleavage
ridA, pyrL, yjgH, bdcA, bdcR -> RutC-like superfamily, and NADPH binding
hofC, hofB, ppdD, yacC, ppdC, ygdB, ppdB, ppdA, yggR, yggS, yggT, yggU, rdgB, yggW, yghG, pppA, gspB, gspA, gspC, gspD, gspE, gspF, gspG, gspH, gspI, gspJ, gspK, gspL, gspM, gspO, yhfS, yhfT, yhfU, php, yhfW, yhfX, yhfY, yhfZ, trpS, gph, dam, hofQ, hofP, hofO, hofN, hofM, sslE -> Mixed, incl. Protein secretion by the type II secretion system, and Carbon utilization
hofC, hofB, ppdD, yacC, ppdC, ygdB, ppdB, ppdA, yggR, yggS, yggT, yggU, rdgB, yggW, yghG, pppA, gspB, gspA, gspC, gspD, gspE, gspF, gspG, gspH, gspI, gspJ, gspK, gspL, gspM, gspO, hofQ, hofP, hofO, hofN, hofM, sslE -> Mixed, incl. Protein secretion by the type II secretion system, and Carbon utilization
hofC, hofB, ppdD, yacC, ppdC, ygdB, ppdB, ppdA, yghG, pppA, gspB, gspA, gspC, gspD, gspE, gspF, gspG, gspH, gspI, gspJ, gspK, gspL, gspM, gspO, hofQ, hofP, hofO, hofN, hofM, sslE -> Protein secretion by the type II secretion system, and Carbon utilization
yacC, yghG, pppA, gspB, gspA, gspC, gspD, gspE, gspF, gspG, gspH, gspI, gspJ, gspK, gspL, gspM, gspO, sslE -> Type II protein secretion system complex, and Type IV leader peptidase family
gspC, gspD, gspE, gspF, gspG, gspH, gspI, gspJ, gspK, gspL, gspM -> Type II protein secretion system complex
gspE, gspF, gspG, gspL, gspM -> Type II protein secretion system complex
hofC, hofB, ppdD, ppdC, ygdB, ppdB, ppdA, hofQ, hofP, hofO, hofN, hofM -> Carbon utilization, and Prokaryotic N-terminal methylation site
hofC, hofB, ppdD, ppdC, ygdB, ppdB, ppdA -> Prokaryotic N-terminal methylation site, and GspF/PilC family
hofQ, hofP, hofO, hofN, hofM -> Carbon utilization
yggS, yggT, yggU, rdgB, yggW -> Mixed, incl. HemN, C-terminal, and Alanine racemase, N-terminal
yhfS, yhfT, yhfU, php, yhfW, yhfX, yhfY, yhfZ, trpS, gph, dam -> Mostly uncharacterized, incl. Phosphopentomutase, and tRNA synthetases class I (W and Y)
yhfS, yhfT, yhfU, php, yhfW, yhfX -> Mixed, incl. Phosphopentomutase, and Cys/Met metabolism, pyridoxal phosphate-dependent enzyme
rlmH, rsfS, cmk, ychF, pth, rluB, der, rluD, rlmE, yhbY, obgE, yihA, yjgA -> Mixed, incl. GTP binding domain, and S4 RNA-binding domain
thiQ, thiP, thiB, gltL, gltK, gltJ, gltI, glnQ, glnP, glnH, artJ, artM, artQ, artI, artP, araG, araF, yecC, yecS, dcyD, fliY, mglC, mglA, mglB, yojI, hisP, hisM, hisQ, hisJ, argT, yphD, yphE, yphF, yhdX, yhdY, yhdZ, livF, livG, livM, livH, livK, livJ, ytfQ, ytfT, yjfF, araH, ytfR -> Mixed, incl. Amino acid import across plasma membrane, and ABC transporter, permease
gltL, gltK, gltJ, gltI, glnQ, glnP, glnH, artJ, artM, artQ, artI, artP, yecC, yecS, dcyD, fliY, hisP, hisM, hisQ, hisJ, argT, yhdX, yhdY, yhdZ, livF, livG, livM, livH, livK, livJ -> Amino acid import across plasma membrane, and L-cystine transport
gltL, gltK, gltJ, gltI, glnQ, glnP, glnH, artJ, artM, artQ, artI, artP, yecC, yecS, dcyD, fliY, hisP, hisM, hisQ, hisJ, argT, yhdX, yhdY, yhdZ -> Amino acid import across plasma membrane, and L-cystine transport
rlmH, rsfS, rluD, obgE, yjgA -> Negative regulation of ribosome biogenesis, and Pseudouridine synthase, RluC/RluD
gltL, gltK, gltJ, gltI, glnQ, glnP, glnH, artJ, artM, artQ, artI, artP, hisP, hisM, hisQ, hisJ, argT -> Amino acid import across plasma membrane
artJ, artM, artQ, artI, artP, hisP, hisM, hisQ, hisJ, argT -> L-arginine import across plasma membrane, and L-histidine transmembrane transport
hisP, hisM, hisQ, hisJ, argT -> L-histidine transmembrane transport
artJ, artM, artQ, artI, artP -> L-arginine import across plasma membrane
gltL, gltK, gltJ, gltI, glnQ, glnP, glnH -> Glutamine transport, and L-glutamate import across plasma membrane
livF, livG, livM, livH, livK, livJ -> Phenylalanine transport
araG, araF, mglC, mglA, mglB, yphD, yphE, yphF, ytfQ, ytfT, yjfF, araH, ytfR -> Galactose transmembrane transport, and L-arabinose transmembrane transport
yphD, yphE, yphF, ytfQ, ytfT, yjfF, ytfR -> Hexose import across plasma membrane, and Periplasmic binding protein
iaaA, gsiA, gsiB, gsiC, gsiD, oppA, oppB, oppC, oppD, oppF, sapF, sapD, sapC, sapB, sapA, mppA, ddpF, ddpD, ddpC, ddpB, ddpA, yejA, yejB, yejE, yejF, ygiS, nikA, nikB, nikC, nikD, nikE, nikR, dppF, dppD, dppC, dppB, dppA -> Oligopeptide transport, and Peptide/nickel binding protein, MppA-type
oppA, oppB, oppC, oppD, oppF, sapF, sapD, sapC, sapB, sapA, mppA, ddpF, ddpD, ddpC, ddpB, ddpA, ygiS, nikA, nikB, nikC, nikD, nikE, nikR, dppF, dppD, dppC, dppB, dppA -> Oligopeptide transport, and Peptide/nickel binding protein, MppA-type
